# Protein biosynthesis > ribosome biogenesis > rRNA biosynthesis > ITS1 rRNA removal > pre-rRNA processing endonuclease (NOB1)

Organism: Zoysia japonica ssp. nagirizaki
Source: MapMan bin assignment (PLAZA 5.0)

Genes assigned to this bin (2):
- Zjn_sc00152.1.g00370.1.am.mkhc
- Zjn_sc00155.1.g00550.1.sm.mkhc

Identifier: 17.1.1.8.3
Parent bin: Protein biosynthesis > ribosome biogenesis > rRNA biosynthesis > ITS1 rRNA removal
